Regulon: HDG1 targets
Species: Arabidopsis thaliana
Database: PlantRegMap
Transcription factor gene: AT3G61150
Family: HD-ZIP
Product: homeodomain GLABROUS 1
Method: promoter scan with the factor's binding motif, no further support

Genes with the motif in their promoter (147):
ABCI7, ACR3, AGL102, AGL103, ANAC087, ARA4, ARO4, ASL15, AT1G04200, AT1G05320, AT1G08580, AT1G10747, AT1G11110, AT1G11340, AT1G11810, AT1G16515, AT1G20130, AT1G47915, AT1G48640, AT1G50680, AT1G52100, AT1G53530, AT1G54650, AT1G58310, AT1G60750,
AT1G61080, AT1G64830, AT1G65010, AT1G67390, AT1G68280, AT1G68680, AT1G71200, AT1G72240, AT1G77525, AT1G78310, AT1G80380, AT1G80540, AT2G05120, AT2G09388, AT2G14060, AT2G21420, AT2G23540, AT2G28150, AT2G32820, AT2G33490, AT2G34350, AT2G41920, AT2G42425, AT3G01980, AT3G03870,
AT3G06090, AT3G06770, AT3G13830, AT3G15055, AT3G22770, AT3G24360, AT3G25200, AT3G26390, AT3G28790, AT3G50925, AT3G55900, AT3G55910, AT3G56060, AT3G56180, AT3G56310, AT3G60420, AT3G62120, AT4G00872, AT4G00910, AT4G02120, AT4G08570, AT4G08895, AT4G09100, AT4G13110, AT4G14746,
AT4G16360, AT4G22160, AT4G23000, AT4G31136, AT4G31860, AT4G32390, AT5G02890, AT5G05945, AT5G08510, AT5G16640, AT5G18490, AT5G24790, AT5G25100, AT5G27606, AT5G28824, AT5G36680, AT5G36770, AT5G39030, AT5G41614, AT5G45310, AT5G46670, AT5G49410, AT5G54350, AT5G56390, AT5G58200,
AT5G60250, AT5G62360, AT5G62610, AT5G62770, AT5G63230, AT5G64850, BGAL9, BGLU18, BGLU24, CDKB1;2, CYP96A3, EDA11, ELO1, FAH1, FAMT, FAP3, GLX2-1, GPAT2, HKL3, HMG1, IQD10, KLCR3, LCD, LCR29, LHT7,
LPLAT2, LysoPL2, MBD11, MEE60, MYB34, MYB97, NPGR2, PGL34, PME2, POP1, PUP4, PWD, RAN3, RLP14, SCRL19, SEN2, SETH3, SPA2, SVL3, TLP9, TNO1, TSO1
